Organism: Parabacteroides johnsonii DSM 18315
Category: Metabolite Pathway / Metabolic
Propagated by homology from SMP0002052

Summary:
Wild-Type E.coli K-12 can not directly use D-arabinose as a sole source of carbon and energy; hence, E.coli uses the enzymes of the fucose degradation pathway to degrade D-arabinose for further utilization. D-arabinose can be metabolized to form dihydroxy-acetone phosphate for entering the central metabolism. Glycolaldehyde can be further catalyzed to form glycolic acid by lactaldehyde dehydrogenase.

Compounds and other labels in the diagram:
Adenosine monophosphate; Adenosine triphosphate; D-arabinopyranose; D-Ribulose; D-Ribulose-1-phosphate; Glycerone phosphate; Glycolaldehyde; Glycolic acid; Hydrogen Ion;  L-Glutamate; NAD; NADH; Water

Pathway: D-Arabinose Degradation I (SMP0342987)